DTTP biosynthesis in gamma proteobacterium HTCC2207

Class: Pyrimidine metabolism. Proteins placed by automatic annotation (unreviewed entries).

Member: thymidylate synthase (EC 2.1.1.45). Genes: thyA (GB2207_09296, Q1YUR4)
  dUMP + (6R)-5,10-methylene-5,6,7,8-tetrahydrofolate = 7,8-dihydrofolate + dTMP [RHEA:12104]
